A KEGG organism pathway
Organism: Leguminivora glycinivorella (soybean pod borer) (Eukaryotes > Animals > Insects > Lepidoptera)
Projected from a reference pathway through KEGG orthologs, so not all of it need apply to this organism.

## Interactions and regulation (reference wiring, genes placed by orthology)
* BmILP group (BmILP, 125226711 [INS], 125228952 [INS], 125231850 [INS], 125231851 [INS]) activates chico.
* BmILP group indirectly activates Ras85D/Ras64B/125230239 [MRAS].
* chico activates Pi3K92E/Pi3K21B.
* Pi3K92E/Pi3K21B activates Phosphatidylinositol-3,4,5-trisphosphate by phosphorylation.
* Phosphatidylinositol-3,4,5-trisphosphate activates Pdk1.
* Pdk1 activates Akt by phosphorylation.
* Akt inhibits Tsc1 by phosphorylation.
* Tsc1 inhibits Rheb.
* Rheb activates the complex of TOR1/mTor + Lst8.
* The complex of TOR1/mTor + Lst8 activates Tap42 and S6k.
* The complex of TOR1/mTor + Lst8 inhibits Atg1 by phosphorylation.
* S6k indirectly inhibits chico.
* Tap42 activates mts/125231481 [PPP2C].
* mts/125231481 [PPP2C] inhibits Atg1 by dephosphorylation.
* Atg1 activates 125232351 [ATG2], Atg17, Atg6 and 125227095 [AMBRA1] by phosphorylation.
* Atg1 binds Atg101.
* Atg17 activates Atg16.
* 125232351 [ATG2] binds 125233122 [WIPI1_2]/125235879 [WDR45].
* 125233122 [WIPI1_2]/125235879 [WDR45] activates Atg16.
* 125227095 [AMBRA1] activates Atg6 by phosphorylation.
* 125227095 [AMBRA1] activates 125228817 [TRAF6].
* 125228817 [TRAF6] activates Atg1 by ubiquitination.
* Atg6 activates 125229697 [NRBF2] and Pi3K59F.
* 125229697 [NRBF2] activates Pi3K59F.
* Pi3K59F activates 1-Phosphatidyl-D-myo-inositol by phosphorylation.
* Ras85D/Ras64B/125230239 [MRAS] indirectly activates Pdk1.
* Pten inhibits Phosphatidylinositol-3,4,5-trisphosphate by dephosphorylation.
* Dsor1 activates rl by phosphorylation.
* rl activates Tsc1 by phosphorylation.
* Rab8/Rab39 binds GDP.
* Rab8/Rab39 binds GTP.
* Rab8/Rab39 activates ref(2)P.
* 125232824 [HIF1A]/125232825 [HIF1A] indirectly activates BNIP3.
* BNIP3 inhibits Rheb.
* 125226746 [PRKCD] activates bsk.
* The complex of RagA-B + RagC-D activates the complex of TOR1/mTor + Lst8.
* Lst8 binds TOR1/mTor.
* Lkb1 activates AMPKalpha by phosphorylation.
* AMPKalpha activates Tsc1 by phosphorylation.
* 125236327 [CAMKK2] activates AMPKalpha by phosphorylation.
* Tak1 activates AMPKalpha by phosphorylation.
* Pka-C1 group (Pka-C1, 125227644 [PKA], 125228902 [PKA], 125228903 [PKA], 125228904 [PKA]) inhibits AMPKalpha, Atg1 and Atg8/125228062 [MAP1LC] by phosphorylation.
* Itpr inhibits Atg6.
* Tango5 activates Atg6.
* Spt20 activates Atg9.
* Uvrag activates Atg6.
* Ire1 indirectly activates bsk.
* 125228546 [HMGB1] activates Atg6.
* 125236306 [MTMR3_4] inhibits 1-Phosphatidyl-1D-myo-inositol 3-phosphate by dephosphorylation.
* 1-Phosphatidyl-1D-myo-inositol 3-phosphate activates 125233122 [WIPI1_2]/125235879 [WDR45].
* Atg7 activates Atg12 and Atg8/125228062 [MAP1LC].
* Atg12 binds Atg5.
* Atg10 activates Atg12.
* Atg16 binds the complex of Atg5 + Atg12.
* 125235882 [RAB33B] activates Atg16.
* The complex of Atg12 + Atg5 + Atg16 activates Atg3.
* The complex of Atg12 + Atg5 + Atg16 indirectly activates Atg8/125228062 [MAP1LC].
* Atg3 activates Atg8/125228062 [MAP1LC].
* Atg4a/Atg4b activates Atg8/125228062 [MAP1LC].
* Phosphatidylethanolamine binds Atg8/125228062 [MAP1LC].
* Atg8/125228062 [MAP1LC] binds ref(2)P/bchs.
* ref(2)P/bchs binds RpL40/125233803 [UBB_C]/125233815 [UBB_C].
* Syx17 binds Snap29.
* Ykt6 binds Snap29.
* Snap29 binds Syx7.
* Atg8/125228062 [MAP1LC] binds 125234857 [EPG5], 125241201 [PLEKHM1], Vps11 group (Vps11, Vps16A, dor, car, Vps39, 125229029 [VPS39]), Bruce and Grasp65.
* 125234857 [EPG5] binds Rab7.
* Grasp65 binds 125227251 [LAMP1_2].
* Vps11 group binds Rab7.
* 125241201 [PLEKHM1] binds Rab7.

## Genes
* 125226711: insulin-related peptide 2-like [K04526]
* 125228952: bombyxin A-3 homolog isoform X1 [K04526]
* 125231850: bombyxin C-1-like [K04526]
* 125231851: bombyxin-related peptide B-like [K04526]
* BmILP (125240640): bombyxin A-1 homolog [K04526]
* chico (125231003): insulin receptor substrate 1-B isoform X1 [K16172]
* Pi3K92E (125227741): phosphatidylinositol 4,5-bisphosphate 3-kinase catalytic subunit delta isoform isoform X1 [K00922; EC 2.7.1.153]
* Pi3K21B (125226511): phosphatidylinositol 3-kinase regulatory subunit gamma [K02649]
* Pdk1 (125231568): 3-phosphoinositide-dependent protein kinase 1 isoform X1 [K06276; EC 2.7.11.1]
* Akt (125235255): RAC serine/threonine-protein kinase [K04456; EC 2.7.11.1]
* Pten (125231027): phosphatidylinositol 3,4,5-trisphosphate 3-phosphatase and dual-specificity protein phosphatase PTEN isoform X1 [K01110; EC 3.1.3.16, 3.1.3.48, 3.1.3.67]
* Ras85D (125233872): GTPase HRas [K07827]
* 125230239: ras-related protein M-Ras-like isoform X1 [K07831]
* Ras64B (125231161): ras-like protein 2 [K07830]
* Dsor1 (125233870): dual specificity mitogen-activated protein kinase kinase dSOR1 [K04368; EC 2.7.12.2]
* rl (125228352): mitogen-activated protein kinase ERK-A isoform X1 [K04371; EC 2.7.11.24]
* 125232824: hypoxia-inducible factor 1-alpha-like isoform X1 [K08268]
* 125232825: LOW QUALITY PROTEIN: hypoxia-inducible factor 1-alpha-like [K08268]
* Tsc1 (125235725): LOW QUALITY PROTEIN: hamartin [K07206]
* BNIP3 (125239406): BCL2/adenovirus E1B 19 kDa protein-interacting protein 3 [K15464]
* Rheb (125226311): GTP-binding protein Rheb homolog [K07208]
* TOR1 (125230973): serine/threonine-protein kinase Tor-like [K07203; EC 2.7.11.1]
* mTor (125231144): serine/threonine-protein kinase mTOR isoform X1 [K07203; EC 2.7.11.1]
* Lst8 (125230290): target of rapamycin complex subunit lst8 [K08266]
* S6k (125228182): ribosomal protein S6 kinase beta-1 isoform X1 [K04688; EC 2.7.11.1]
* Tap42 (125225059): immunoglobulin-binding protein 1b [K17606]
* 125231481: serine/threonine-protein phosphatase 2A catalytic subunit beta isoform-like [K04382; EC 3.1.3.16]
* mts (125231484): serine/threonine-protein phosphatase 2A catalytic subunit beta isoform [K04382; EC 3.1.3.16]
* Atg1 (125230039): serine/threonine-protein kinase unc-51 isoform X1 [K08269; EC 2.7.11.1]
* Atg101 (125230705): autophagy-related protein 101 [K19730]
* Atg17 (125226876): RB1-inducible coiled-coil protein 1 isoform X1 [K17589]
* 125232351: autophagy-related protein 2 homolog A isoform X1 [K17906]
* 125233122: WD repeat domain phosphoinositide-interacting protein 2 isoform X1 [K17908]
* 125235879: WD repeat domain phosphoinositide-interacting protein 4 isoform X1 [K22991]
* Atg9 (125240754): autophagy-related protein 9A-like isoform X1 [K17907]
* Spt20 (125228657): LOW QUALITY PROTEIN: transcription factor SPT20 homolog-like 1 [K21245]
* Rab8 (125232871): ras-related protein Rab-8A isoform X1 [K07901]
* Rab39 (125229745): ras-related protein Rab-39B [K07925]
* ref(2)P (125225355): protein ref(2)P isoform X1 [K14381]
* IKKepsilon (125234872): uncharacterized protein LOC125234872 [K05410; EC 2.7.11.10]
* Rab1 (125232305): ras-related protein Rab-1A [K07874]
* RagA-B (125241606): ras-related GTP-binding protein A [K16185]
* RagC-D (125225805): ras-related GTP-binding protein C [K16186]
* Lkb1 (125226064): serine/threonine-protein kinase STK11 [K07298; EC 2.7.11.1]
* AMPKalpha (125236282): 5'-AMP-activated protein kinase catalytic subunit alpha-2 isoform X1 [K07198; EC 2.7.11.31]
* 125227644: cAMP-dependent protein kinase catalytic subunit 1-like [K04345; EC 2.7.11.11]
* 125228902: cAMP-dependent protein kinase catalytic subunit gamma-like [K04345; EC 2.7.11.11]
* 125228903: cAMP-dependent protein kinase catalytic subunit alpha-like [K04345; EC 2.7.11.11]
* 125228904: cAMP-dependent protein kinase catalytic subunit alpha-like [K04345; EC 2.7.11.11]
* Pka-C1 (125229566): cAMP-dependent protein kinase catalytic subunit 1 [K04345; EC 2.7.11.11]
* 125226746: putative protein kinase C delta type homolog isoform X1 [K06068; EC 2.7.11.13]
* bsk (125230949): stress-activated protein kinase JNK isoform X1 [K04440; EC 2.7.11.24]
* Atg6 (125237029): beclin-1-like protein [K08334]
* 125229697: nuclear receptor-binding factor 2-like isoform X1 [K21246]
* Pi3K59F (125233886): phosphatidylinositol 3-kinase catalytic subunit type 3 [K00914; EC 2.7.1.137]
* 125227095: activating molecule in BECN1-regulated autophagy protein 1A-like [K17985]
* 125228817: TNF receptor-associated factor 4-like [K03175; EC 2.3.2.27]
* Tango5 (125236470): vacuole membrane protein 1 [K21248]
* Syx17 (125237157): syntaxin-17 isoform X1 [K08491]
* Uvrag (125237161): uncharacterized protein LOC125237161 [K21249]
* 125236327: calcium/calmodulin-dependent protein kinase kinase 2 [K07359; EC 2.7.11.17]
* Tak1 (125231055): mitogen-activated protein kinase kinase kinase 7-like [K04427; EC 2.7.11.25]
* Ire1 (125233176): serine/threonine-protein kinase/endoribonuclease IRE1 [K08852; EC 2.7.11.1, 3.1.26.-]
* Itpr (125237462): LOW QUALITY PROTEIN: inositol 1,4,5-trisphosphate receptor [K04958]
* 125228546: high mobility group protein DSP1-like isoform X1 [K10802]
* 125225607: LOW QUALITY PROTEIN: eukaryotic translation initiation factor 2-alpha kinase-like [K08860; EC 2.7.11.1]
* Gcn2 (125232847): LOW QUALITY PROTEIN: eIF-2-alpha kinase GCN2 [K16196; EC 2.7.11.1]
* 125236306: myotubularin-related protein 4 isoform X1 [K18082; EC 3.1.3.48, 3.1.3.64, 3.1.3.95]
* Atg12 (125233458): autophagy protein 12-like [K08336]
* Atg5 (125241785): autophagy protein 5 [K08339]
* Atg16 (125234258): autophagy-related protein 16-1 isoform X1 [K17890]
* Atg7 (125233900): ubiquitin-like modifier-activating enzyme ATG7 [K08337]
* Atg10 (125226067): ubiquitin-like-conjugating enzyme ATG10 [K17888]
* Atg3 (125227445): ubiquitin-like-conjugating enzyme ATG3 [K08343]
* 125235882: putative Ras-related protein Rab-33 [K07920]
* Atg8 (125231775): gamma-aminobutyric acid receptor-associated protein [K08341]
* 125228062: uncharacterized protein LOC125228062 [K10435]
* Atg4a (125227149): cysteine protease ATG4B [K08342; EC 3.4.22.-]
* Atg4b (125232411): LOW QUALITY PROTEIN: cysteine protease ATG4D [K08342; EC 3.4.22.-]
* bchs (125237938): WD repeat and FYVE domain-containing protein 3 isoform X1 [K22262]
* RpL40 (125242383): ubiquitin-60S ribosomal protein L40 [K02927]
* 125233803: polyubiquitin-C isoform X1 [K08770]
* 125233815: polyubiquitin-C-like [K08770]
* Snap29 (125236330): soluble NSF attachment protein 29 [K08509]
* Ykt6 (125235458): LOW QUALITY PROTEIN: synaptobrevin homolog YKT6 [K08516]
* Syx7 (125241054): syntaxin-7 [K08488]
* 125234857: uncharacterized protein LOC125234857 [K23883]
* 125241201: pleckstrin homology domain-containing family M member 1-like [K23282]
* Vps11 (125230939): vacuolar protein sorting-associated protein 11 homolog isoform X1 [K20179]
* Vps16A (125237818): vacuolar protein sorting-associated protein 16 homolog [K20180]
* dor (125233585): vacuolar protein sorting-associated protein 18 homolog isoform X1 [K20181]
* car (125236461): vacuolar protein sorting-associated protein 33A isoform X1 [K20182]
* 125229029: vam6/Vps39-like protein [K20183]
* Vps39 (125235190): vam6/Vps39-like protein [K20183]
* Bruce (125232708): LOW QUALITY PROTEIN: baculoviral IAP repeat-containing protein 6 [K10586; EC 2.3.2.23]
* Grasp65 (125227800): LOW QUALITY PROTEIN: Golgi reassembly-stacking protein 2 [K26797]
* Rab7 (125240863): ras-related protein rab7 [K07897; EC 3.6.5.2]
* 125227251: lysosome-associated membrane glycoprotein 1-like [K06528]
* CatD (125229508): LOW QUALITY PROTEIN: lysosomal aspartic protease-like [K01379; EC 3.4.23.5]
* 125224760: probable cysteine protease RD19D [K01365; EC 3.4.22.15]
* 125224859: probable cysteine protease RD19D [K01365; EC 3.4.22.15]
* 125224983: probable cysteine protease RD19D [K01365; EC 3.4.22.15]
* 125229700: procathepsin L-like [K01365; EC 3.4.22.15]
* 125229701: procathepsin L-like [K01365; EC 3.4.22.15]
* 125229702: procathepsin L-like [K01365; EC 3.4.22.15]
* 125229703: procathepsin L-like [K01365; EC 3.4.22.15]
* Bcp (125229799): cathepsin L [K01365; EC 3.4.22.15]
* 125235437: LOW QUALITY PROTEIN: procathepsin L-like [K01365; EC 3.4.22.15]
* 125235439: procathepsin L-like [K01365; EC 3.4.22.15]
* 125229605: cathepsin B-like [K01363; EC 3.4.22.1]
* CtsB (125233099): cathepsin B-like [K01363; EC 3.4.22.1]
* 125233396: cathepsin B-like [K01363; EC 3.4.22.1]
* 125234453: cathepsin B-like [K01363; EC 3.4.22.1]
* 125234454: cathepsin B-like [K01363; EC 3.4.22.1]
* 125234455: LOW QUALITY PROTEIN: cathepsin B-like [K01363; EC 3.4.22.1]

Name of this pathway: Autophagy - animal - Leguminivora glycinivorella (soybean pod borer)
KEGG pathway lgly04140
Class: Cellular Processes > Transport and catabolism
